One subsystem of EMBL GEMs Leptolyngbya valderiana BDU 20041, a genome-scale metabolic model of Leptolyngbya valderiana BDU 20041: 14 reactions and 5 genes.
The model file names no subsystems; reactions are grouped by the subsystem or pathway that their identifiers have in BiGG, VMH, KEGG or MetaCyc, so a group may be only a fragment of its pathway.

1. 3OXOADPt LPAREN ex RPAREN
   3-Oxoadipate [extracellular space] <-> 3-Oxoadipate [periplasm]

2. 4-Hydroxybenzoate transport (extracellular)
   4-Hydroxybenzoate [extracellular space] <-> 4-Hydroxybenzoate [periplasm]
   Genes: WP_082901606.1

3. Arsenate transporter (extracellular to periplasm)
   Arsenate [extracellular space] <-> Arsenate [periplasm]
   Genes: WP_082901606.1

4. Fe-enterobactin transport via ton system (extracellular)
   Fe-enterobactin [extracellular space] + H+ [periplasm] -> H+ [cytosol] + Fe-enterobactin [periplasm]

5. Guanine transport via diffusion (extracellular to periplasm)
   Guanine [extracellular space] <-> Guanine [periplasm]
   Genes: WP_082901606.1

6. Bicarbonate transport via diffusion (extracellular to periplasm)
   Bicarbonate [extracellular space] <-> Bicarbonate [periplasm]

7. KDO(2)-lipid IV A transport via vector (periplasm to extracellular)
   KDO(2)-lipid IV(A) [periplasm] -> KDO(2)-lipid IV(A) [extracellular space]

8. Oxalate:Formate antiporter (extracellular to periplasm)
   Oxalate [extracellular space] <-> Oxalate [periplasm]
   Genes: WP_082901606.1

9. Protoheme transport irreversible out via diffusion (periplasm to extracellular)
   Protoheme [periplasm] -> Protoheme [extracellular space]

10. Toluene  outer membrane porin transport
   Toluene [extracellular space] <-> Toluene [periplasm]
   Genes: WP_082901606.1

11. Novobiocin transport via diffusion (extracellular to periplasm)
   Novobiocin [extracellular space] <-> Novobiocin [periplasm]
   Genes: none (spontaneous)

12. Novobiocin transport via TolC system
   H+ [periplasm] + Novobiocin [periplasm] -> H+ [cytosol] + Novobiocin [extracellular space]
   Genes: (WP_063715438.1 and WP_063718883.1 and WP_063718957.1) or (WP_063717485.1 and WP_063718883.1 and WP_063718957.1)

13. Rifampin transport via diffusion (extracellular to periplasm)
   Rifampin [extracellular space] <-> Rifampin [periplasm]
   Genes: none (spontaneous)

14. Rifampin transport via TolC system
   H+ [periplasm] + Rifampin [periplasm] -> H+ [cytosol] + Rifampin [extracellular space]
   Genes: (WP_063715438.1 and WP_063718883.1 and WP_063718957.1) or (WP_063717485.1 and WP_063718883.1 and WP_063718957.1)

Subsystem: Transport, Outer Membrane